Organism: Prasinoderma coloniale
Source: MapMan bin assignment (PLAZA 5.0)

Urease (1):
PRCOL_00002215

Urease accessory protein activities (2):
PRCOL_00002215, PRCOL_00002216

MapMan bin: Amino acid metabolism > degradation > arginine
Identifier: 4.2.1
Parent bin: Amino acid metabolism > degradation
Child terms with annotated genes: Amino acid metabolism > degradation > arginine > urease (1); Amino acid metabolism > degradation > arginine > urease accessory protein activities (2)
